# OPUNC04G09190 targets (part 6 of 7)

Organism: Oryza punctata
Source: PlantRegMap
Method: promoter scan with the factor's binding motif, no further support

Genes with the motif in their promoter, continued:
OPUNC06G20370, OPUNC07G23000, OPUNC04G16680, OPUNC12G03750, OPUNC06G17930, OPUNC04G22360, OPUNC05G06650, OPUNC08G08400, OPUNC04G02720, OPUNC06G15730, OPUNC08G03100, OPUNC04G27610, OPUNC12G17910, OPUNC04G04220, OPUNC06G08450, OPUNC12G11090, OPUNC02G18540, OPUNC01G24330, OPUNC02G18830, OPUNC09G11550, OPUNC09G11780, OPUNC01G21160, OPUNC05G16330, EPlOPUG00000005148, OPUNC04G20610,
OPUNC08G00980, OPUNC01G07600, OPUNC06G20070, OPUNC09G03010, EPlOPUG00000003700, OPUNC01G19090, OPUNC04G03730, OPUNC01G32050, OPUNC07G24950, OPUNC06G17960, OPUNC02G02120, OPUNC09G15210, OPUNC05G20440, OPUNC02G10460, OPUNC04G03310, OPUNC10G10140, OPUNC02G26380, OPUNC02G14680, OPUNC07G12430, OPUNC01G26530, OPUNC03G03650, OPUNC01G34630, OPUNC08G21550, OPUNC07G17840, OPUNC01G29170,
OPUNC07G25640, OPUNC01G07410, OPUNC02G17240, OPUNC03G32490, OPUNC05G07560, OPUNC01G07420, OPUNC11G12890, OPUNC02G28370, OPUNC06G19990, OPUNC06G19250, OPUNC04G02910, OPUNC08G20510, OPUNC01G34570, OPUNC04G06830, OPUNC01G25320, OPUNC02G02960, OP_Ba0089L24.9, OPUNC03G24520, OPUNC07G23070, OPUNC03G03670, OPUNC02G06450, OPUNC12G00140, OPUNC05G22600, OPUNC07G25310, OPUNC10G13100,
OPUNC01G12780, OPUNC07G18920, OPUNC09G08510, OPUNC03G24680, EPlOPUG00000003482, OPUNC12G02800, OPUNC06G16570, OPUNC02G08240, OPUNC06G14880, OPUNC10G17030, OPUNC11G01410, OPUNC02G32970, OPUNC07G25080, OPUNC10G09140, OPUNC08G10870, OPUNC11G06070, OPUNC10G15090, OPUNC01G38630, OPUNC06G10790, OPUNC01G11520, OPUNC11G07620, OPUNC06G12290, OPUNC01G42290, OPUNC06G13630, OPUNC06G25790,
OPUNC10G06850, OPUNC03G24400, OPUNC03G23750, OPUNC02G16260, OPUNC01G17930, OPUNC02G27650, OPUNC05G01080, OPUNC07G16790, OPUNC04G14690, OPUNC01G22920, OPUNC06G15670, OPUNC02G20860, OPUNC08G20700, OPUNC04G00270, OPUNC11G00170, OPUNC03G16510, OPUNC08G16070, OPUNC04G04390, OPUNC06G04130, OPUNC02G17210, OPUNC05G01200, OPUNC01G06540, OPUNC06G17180, OPUNC06G24010, OPUNC01G35830,
OPUNC04G26880, OPUNC12G16820, OPUNC06G11620, OPUNC07G12100, OPUNC01G07620, OPUNC06G02470, OPUNC02G11790, OPUNC11G08540, OPUNC03G19120, OPUNC04G16380, OPUNC09G15440, OPUNC10G10500, OPUNC01G44810, EPlOPUG00000004645, OPUNC05G25780, OPUNC10G16560, OPUNC02G26630, OPUNC11G17760, OPUNC06G05380, OPUNC01G04630, OPUNC02G11570, OPUNC01G26410, OPUNC05G16300, OPUNC05G03400, OPUNC01G22520,
OPUNC10G08370, OPUNC11G00760, OPUNC12G18220, OPUNC03G13980, OPUNC12G16750, OPUNC03G33360, OPUNC11G07770, OPUNC02G32660, OPUNC03G00950, OPUNC10G07670, OPUNC01G03860, OPUNC01G13410, OPUNC01G13620, OPUNC04G03020, OPUNC08G18210, OPUNC02G09450, OPUNC11G04640, OPUNC04G03070, OPUNC05G19410, OPUNC09G03370, OPUNC05G00800, OPUNC07G23530, OPUNC05G01890, OPUNC03G20640, OPUNC01G00990,
OPUNC08G00270, OPUNC10G13610, OPUNC11G06160, OPUNC10G01140, OPUNC03G27230, OPUNC06G00680, OPUNC05G19060, OPUNC06G19040, OPUNC06G04710, OPUNC02G31130, OPUNC01G43250, OPUNC05G18210, EPlOPUG00000003580, OPUNC12G11860, OPUNC04G21130, OPUNC07G12240, OPUNC02G19110, OPUNC08G08540, OPUNC01G18310, OPUNC05G24440, OPUNC12G05970, OPUNC08G16040, OPUNC02G03750, OPUNC12G11970, OPUNC07G02400,
OPUNC04G07450, OPUNC10G12260, OPUNC06G23920, OPUNC05G17540, OPUNC01G14980, OPUNC07G24880, OPUNC05G23060, OPUNC03G36080, OPUNC05G11510, OPUNC05G13660, OPUNC06G00270, OPUNC06G02880, OPUNC12G13610, OPUNC01G06600, OPUNC03G26870, EPlOPUG00000002957, OPUNC07G03440, OPUNC11G11360, OPUNC03G27910, OPUNC11G15450, OPUNC01G34040, OPUNC10G12660, OPUNC04G20470, OPUNC01G05460, OPUNC01G01840,
OPUNC10G17600, OPUNC12G04980, OPUNC05G04790, OPUNC03G26700, OPUNC09G18440, OPUNC05G11210, OPUNC01G24540, OPUNC08G16740, OPUNC11G14040, OPUNC06G01950, OPUNC09G12080, OPUNC01G03070, OPUNC01G14870, OPUNC07G10770, OPUNC04G07570, OPUNC07G21010, OPUNC11G05720, OPUNC03G06680, OPUNC07G24230, OPUNC11G05490, OPUNC11G08840, OPUNC09G12970, OPUNC11G14660, OPUNC05G14980, OPUNC04G21010,
OPUNC10G05050, OPUNC10G07600, OPUNC08G00790, OPUNC05G18300, OPUNC01G16280, OPUNC08G21260, OPUNC08G05480, OPUNC03G05160, OPUNC04G00970, OPUNC01G12130, OPUNC03G28750, OPUNC02G21090, OPUNC04G27710, OPUNC06G15600, OPUNC09G04650, OPUNC04G11510, OPUNC05G02100, OPUNC01G37990, OPUNC12G03210, OPUNC12G17500, OPUNC07G15170, OPUNC12G07500, OPUNC06G07370, OPUNC06G24650, OPUNC05G07550,
OPUNC03G37760, OPUNC12G13450, OPUNC05G13640, OPUNC03G13000, OPUNC01G29710, OPUNC03G08220, OPUNC02G11060, OPUNC06G02940, OPUNC01G08910, OPUNC02G31630, OPUNC04G23940, OPUNC10G08400, OPUNC12G01550, OPUNC12G03980, OPUNC08G19400, OPUNC01G23020, OPUNC04G13860, OPUNC03G25450, OPUNC01G19610, OPUNC11G00290, OPUNC11G11180, OPUNC08G13040, OPUNC06G08980, OPUNC04G16630, OPUNC01G17940,
OPUNC01G10250, OPUNC09G16550, OPUNC01G34610, OPUNC11G15300, EPlOPUG00000004890, OPUNC01G42380, OPUNC03G09490, OPUNC04G10040, OPUNC10G10800, OPUNC05G09320, OPUNC07G01730, OPUNC12G15380, OPUNC08G06790, OPUNC03G26990, OPUNC09G13700, OPUNC10G15660, OPUNC05G05660, OPUNC03G16060, OPUNC02G19720, OPUNC02G27000, OPUNC08G03270, OPUNC01G39860, OPUNC03G13660, OPUNC06G06730, OPUNC01G25430,
OPUNC05G22350, OPUNC01G42550, OPUNC03G19240, OPUNC08G07140, OPUNC04G20130, OPUNC08G16060, OPUNC07G16300, OPUNC07G02640, OPUNC08G01810, OPUNC03G33590, OPUNC06G09840, OPUNC04G20710, OPUNC05G17310, OPUNC11G02600, OPUNC12G12090, OPUNC03G37940, OPUNC11G03310, OPUNC03G13400, OPUNC10G00970, EPlOPUG00000002808, OPUNC02G10120, OPUNC09G08210, OPUNC05G18350, OPUNC01G31070, OPUNC05G04060,
OPUNC04G08990, OPUNC02G07040, OPUNC10G02440, OPUNC02G21610, OPUNC11G12400, OPUNC03G26860, OPUNC11G03960, OPUNC09G13720, OPUNC06G25180, EPlOPUG00000001767, OPUNC05G08470, OPUNC02G25330, OPUNC09G07780, CYN, OPUNC02G07850, OPUNC10G10950, OPUNC01G33840, OPUNC03G28130, OPUNC01G37820, OPUNC02G35570, OPUNC12G01670, OPUNC01G39430, OPUNC02G04630, OPUNC07G01940, OPUNC03G22810,
OPUNC07G23930, OPUNC03G31110, OPUNC04G17960, OPUNC05G03330, OPUNC04G14210, OPUNC12G00520, OPUNC01G09860, OPUNC10G02760, OPUNC11G01030, OPUNC07G23460, OPUNC03G38370, OPUNC01G08120, OPUNC12G11870, OPUNC04G01030, OPUNC04G20630, OPUNC11G06800, OPUNC01G35070, OPUNC10G17830, OPUNC09G07290, OPUNC07G20990, OPUNC03G11390, OPUNC07G08700, OPUNC12G16570, OPUNC03G18830, OPUNC10G03840,
OPUNC08G08090, OPUNC07G13500, OPUNC05G15280, OPUNC12G06190, OPUNC05G22110, OPUNC03G35790, OPUNC06G16850, OPUNC02G22140, OPUNC01G41810, OPUNC03G17290, OPUNC06G04490, OPUNC03G24560, OPUNC07G21730, OPUNC09G16580, OPUNC08G08830, OPUNC07G23760, OPUNC02G35590, OPUNC12G14640, OPUNC01G33450, OPUNC04G11480, OPUNC10G04820, OPUNC06G00130, OPUNC02G27960, OPUNC06G02190, OPUNC01G20460,
OPUNC04G02310, OPUNC07G19270, OPUNC01G10830, OPUNC09G09570, OPUNC01G18010, OPUNC05G18440, OPUNC05G14990, OPUNC07G03180, OPUNC01G44270, OPUNC12G17190, OPUNC04G07110, OPUNC05G19940, OPUNC04G23520, OPUNC03G32350, OPUNC09G11570, OPUNC07G03810, OPUNC03G36820, OPUNC09G18320, OPUNC01G40710, OPUNC07G23140, OPUNC08G06820, OPUNC06G03860, OPUNC03G08610, OPUNC03G05990, OPUNC07G23600,
OPUNC09G02990, OPUNC07G20500, OPUNC11G10880, OPUNC02G13680, OPUNC12G11820, OPUNC06G21000, OPUNC04G04440, EPlOPUG00000002807, OPUNC04G00320, OPUNC02G06820, OPUNC11G11900, OPUNC09G14870, OPUNC12G01970, OPUNC01G33300, OPUNC03G13940, EPlOPUG00000000386, OPUNC11G00050, OPUNC01G07300, OPUNC06G23390, OPUNC01G39700, OPUNC07G02080, OPUNC03G23260, OPUNC03G00890, OPUNC07G10240, OPUNC03G12660,
EPlOPUG00000004991, OPUNC12G10500, OPUNC10G10780, EPlOPUG00000000491, OPUNC06G01110, OPUNC01G43060, OPUNC04G19680, OPUNC05G11630, EPlOPUG00000000021, OPUNC05G03650, OPUNC06G21790, OPUNC01G32650, OPUNC12G02160, OPUNC02G12320, OPUNC03G35360, OPUNC07G23800, OPUNC11G09540, OPUNC04G22590, EPlOPUG00000002505, OPUNC01G26510, OPUNC06G09540, OPUNC11G17660, OPUNC04G23450, OPUNC02G12930, OPUNC12G09480,
OPUNC07G16780, OPUNC10G05120, OPUNC03G00940, OPUNC02G32810, OPUNC01G03250, OPUNC04G21230, OPUNC11G00840, OPUNC08G08500, OPUNC11G18770, OPUNC12G16340, OPUNC07G08390, OPUNC05G02920, OPUNC02G02700, OPUNC11G01460, OPUNC08G18670, OPUNC01G10760, OPUNC06G14220, OPUNC08G00850, OPUNC05G02260, OPUNC01G06770, OPUNC03G24820, OPUNC06G10270, OPUNC02G30080, OPUNC11G11680, OPUNC07G23230,
OPUNC06G00010, OPUNC04G05400, OPUNC12G10420, OPUNC12G18330, OPUNC08G05710, OPUNC09G12490, OPUNC06G11680, OPUNC11G02820, OPUNC02G10100, OPUNC03G07110, OPUNC03G34280, OPUNC03G07860, OPUNC02G05100, OPUNC06G03260, OPUNC06G20220, OPUNC06G25910, OPUNC03G22650, OPUNC02G17880, OPUNC07G18740, OPUNC10G12770, OPUNC08G07380, OPUNC05G10370, OPUNC02G21830, OPUNC06G16960, OPUNC05G25830,
OPUNC08G07360, OPUNC04G08240, OPUNC07G18400, OPUNC02G32510, OPUNC05G17500, OPUNC01G06400, OPUNC04G15970, OPUNC11G14890, OPUNC05G19140, OPUNC12G01680, OPUNC01G41960, OPUNC02G03170, OPUNC10G12870, OPUNC07G05130, OPUNC04G15950, EPlOPUG00000004663, OPUNC07G18710, OPUNC11G18360, OPUNC01G22830, OPUNC01G39710, OPUNC02G17350, EPlOPUG00000004246, OPUNC08G01210, OPUNC02G02000, OPUNC09G17320,
OPUNC03G30670, OPUNC01G06390, OPUNC01G14270, OPUNC03G13910, OPUNC06G20820, OPUNC01G38540, OPUNC04G08120, OPUNC08G07020, OPUNC06G21170, OPUNC06G23450, OPUNC05G20370, OPUNC01G08030, OPUNC02G13120, OPUNC03G32100, OPUNC12G03440, EPlOPUG00000000023, OPUNC05G07180, OPUNC01G11860, OPUNC01G25600, OPUNC01G40330, OPUNC05G03240, OPUNC10G17100, OPUNC01G42900, OPUNC11G12810, OPUNC03G06550,
OPUNC01G23180, OPUNC08G18340, OPUNC03G03250, OPUNC01G42060, OPUNC06G19880, EPlOPUG00000001532, OPUNC04G17050, OPUNC06G18940, OPUNC02G00640, OPUNC05G00170, OPUNC01G39420, EPlOPUG00000003130, OPUNC07G15520, OPUNC01G13400, EPlOPUG00000004654, OPUNC01G04820, OPUNC09G06230, OPUNC03G31070, EPlOPUG00000002469, OPUNC08G08120, OPUNC08G10590, OPUNC09G00120, OPUNC11G05110, EPlOPUG00000000153, OPUNC02G20680,
OPUNC12G13320, OPUNC01G12800, OPUNC06G09400, OPUNC02G33210, OPUNC09G15200, OPUNC12G10490, OPUNC10G15390, OPUNC10G17950, OPUNC11G12720, OPUNC04G12380, OPUNC02G08490, OPUNC05G06020, OPUNC07G16610, OPUNC06G06760, OPUNC06G06440, OPUNC11G05070, OPUNC06G23310, OPUNC05G01990, OPUNC10G00940, OPUNC04G12260, OPUNC05G11540, OPUNC05G05760, OPUNC09G13780, OPUNC06G00450, OPUNC03G11900,
OPUNC05G05920, OPUNC05G25810, OPUNC10G14720, OPUNC04G25850, OPUNC04G20760, OPUNC07G18110, OPUNC06G04700, OPUNC04G22840, OPUNC03G29410, OPUNC01G03320, OPUNC06G07500, OPUNC03G38050, LIP1P, OPUNC05G21340, OPUNC02G30430, OPUNC07G03270, OPUNC02G28420, OPUNC07G23360, OPUNC08G13420, OPUNC11G13970, OPUNC07G03310, OPUNC07G23590, OPUNC06G08840, OPUNC02G07300, OPUNC06G16980,
OPUNC12G04200, EPlOPUG00000000272, OPUNC09G07470, OPUNC08G11370, OPUNC06G18220, OPUNC01G41650, EPlOPUG00000000103, OPUNC10G13540, OPUNC10G04310, OPUNC01G38200, OPUNC03G22050, OPUNC01G25630, OPUNC02G10910, EPlOPUG00000004652, OPUNC06G21130, OPUNC03G36870, OPUNC07G08750, OPUNC10G13270, OPUNC03G33520, OPUNC11G15680, OPUNC03G34570, OPUNC09G14880, OPUNC02G00350, OPUNC03G04350, OPUNC10G17050,
OPUNC08G21380, OPUNC10G04610, OPUNC02G05020, OPUNC04G04180, OPUNC08G05930, OPUNC04G10530, OPUNC04G17500, OPUNC01G18040, OPUNC05G14700, OPUNC10G16640, OPUNC02G26750, OPUNC07G12600, OPUNC02G31550, OPUNC10G17690, OPUNC02G18610, OPUNC03G03950, OPUNC12G04210, OPUNC10G17880, OPUNC02G18220, OPUNC01G10050, EPlOPUG00000001258, OPUNC06G00900, OPUNC12G08880, OPUNC02G28800, OPUNC03G01870,
OPUNC04G08610, OPUNC08G18050, OPUNC04G03430, OPUNC03G25670, OPUNC09G16730, OPUNC05G02190, OPUNC04G18920, OPUNC04G19470, OPUNC02G02790, OPUNC08G02440, OPUNC04G00380, OPUNC01G41690, OPUNC02G30610, EPlOPUG00000002964, OPUNC03G32750, OPUNC10G18310, OPUNC03G14580, OPUNC08G13480, OPUNC03G26470, OPUNC04G13550, OPUNC02G24380, OPUNC10G08450, OPUNC03G12100, OPUNC05G12370, OPUNC05G11710,
OPUNC04G27620, OPUNC02G01230, OPUNC10G07850, OPUNC03G27420, OPUNC12G14520, OPUNC07G09390, OPUNC02G13600, OPUNC02G14300, OPUNC09G09040, OPUNC02G09940, OPUNC02G08050, OPUNC05G20540, OPUNC03G19750, OPUNC04G06440, OPUNC02G02890, OPUNC01G30960, OPUNC06G02830, OPUNC03G30780, OPUNC01G33380, OPUNC02G11190, OPUNC03G18760, OPUNC02G17860, OPUNC06G22950, OPUNC01G33160, OPUNC07G18090,
OPUNC11G00480, OPUNC11G12560, OPUNC01G21020, OPUNC03G05340, OPUNC03G10620, EPlOPUG00000003978, OPUNC10G06010, OPUNC09G17310, OPUNC03G12090, OPUNC05G07690, OPUNC04G09560, OPUNC02G32640, OPUNC06G15780, OPUNC02G15970, OPUNC02G13630, OPUNC02G00930, OPUNC02G02420, OPUNC10G14440, OPUNC07G08040, OPUNC01G18070, OPUNC01G23720, OPUNC08G18010, OPUNC05G16910, OPUNC12G16430, OPUNC02G25760,
OPUNC05G19900, OP_Ba0089L24.63, OPUNC01G09360, OPUNC11G17920, OPUNC05G00750, OPUNC01G44030, OPUNC05G16230, OPUNC12G10900, OPUNC02G24480, EPlOPUG00000005126, OPUNC04G27060, OPUNC12G06820, OPUNC09G08430, OPUNC04G08400, OPUNC04G23900, OPUNC07G17620, OPUNC04G24090, OPUNC07G14130, OPUNC08G21210, OPUNC07G09570, OPUNC12G04180, OPUNC08G14710, OPUNC03G04660, OPUNC07G13850, OPUNC09G00450,
OPUNC01G18410, OPUNC01G04210, OPUNC06G04400, OPUNC09G07940, OPUNC02G13160, OPUNC12G07000, OPUNC12G18470, OPUNC03G27240, OPUNC11G09210, OPUNC10G11440, OPUNC07G08740, OPUNC05G02880, OPUNC08G10200, OPUNC09G07690, OPUNC04G15030, OPUNC03G25700, OPUNC07G09550, OPUNC07G23060, OPUNC02G18030, OPUNC06G15840, OPUNC05G09700, OPUNC12G06130, OPUNC03G23580, OPUNC12G05750, OPUNC06G01200,
OPUNC06G23140, OPUNC12G14510, OPUNC08G03070, OPUNC01G09490, OPUNC10G06280, OPUNC04G20430, OPUNC08G13790, OPUNC06G13810, OPUNC06G00750, OPUNC02G08210, OPUNC05G25110, OPUNC05G00500, OPUNC03G00790, OPUNC05G06620, OPUNC03G02610, OPUNC04G26510, OPUNC09G00890, OPUNC01G36700, OPUNC01G11050, OPUNC12G08150, EPlOPUG00000001538, OPUNC04G22600, OPUNC03G38520, OPUNC04G07550, OPUNC04G00720,
OPUNC06G19450, OPUNC05G06440, OPUNC03G01490, OPUNC01G05940, OPUNC01G35030, OPUNC11G04530, OPUNC02G34450, OPUNC09G09210, OPUNC06G03450, P26-2, OPUNC05G00870, OPUNC02G03010, OPUNC12G00810, OPUNC06G24450, OPUNC10G08050, EPlOPUG00000004200, OPUNC03G24280, OPUNC12G13880, OPUNC02G34730, OPUNC09G07140, OPUNC04G05130, OPUNC06G17360, OPUNC02G01670, OPUNC05G18960, OPUNC05G09760,
OPUNC03G18820, OPUNC01G12640, OPUNC04G12920, EPlOPUG00000004626, OPUNC03G05450, OPUNC12G01890, OPUNC01G35400, OPUNC04G08760, OPUNC02G18850, OPUNC05G15760, OPUNC10G09820, OPUNC01G03960, OPUNC01G28120, OPUNC08G18840, OPUNC01G16420, OPUNC03G16430, OPUNC04G24860, OPUNC08G00830, OPUNC06G14130, OPUNC02G10610, OPUNC03G18720, OPUNC04G12250, OPUNC01G26010, OPUNC07G21100, OPUNC01G43480,
OPUNC01G42620, OPUNC02G04360, OPUNC08G12420, OPUNC06G11270, OPUNC11G13860, OPUNC05G06170, OPUNC06G20500, OPUNC07G00980, OPUNC10G17070, OPUNC10G09620, OPUNC11G01390, OPUNC02G00120, OPUNC07G07310, OPUNC07G02880, OPUNC05G04710, OPUNC07G06420, OPUNC04G11030, OPUNC08G14830, OPUNC12G17670, OPUNC02G31070, OPUNC03G20400, OPUNC08G03840, OPUNC08G03560, OPUNC09G09150, OPUNC02G28460,
OPUNC07G18560, OPUNC03G37860, OPUNC07G12480, OPUNC02G17410, OPUNC07G00860, OPUNC01G31580, OPUNC08G07850, OPUNC01G19460, OPUNC04G02110, OPUNC06G21400, OPUNC10G00190, OPUNC05G02440, OPUNC02G15030, OPUNC01G23480, OPUNC12G17040, OPUNC06G04690, OPUNC06G22990, OPUNC04G13310, OPUNC03G20040, OPUNC08G11770, OPUNC01G14660, OPUNC08G20190, OPUNC04G08430, OPUNC02G03240, OPUNC01G00470,
OPUNC07G20950, EPlOPUG00000002468, OPUNC07G03860, OPUNC01G03050, OPUNC07G19830, OPUNC01G21410, OPUNC12G18310, OPUNC03G37160, OPUNC04G15290, OPUNC03G11610, OPUNC03G30310, OPUNC03G36220, EPlOPUG00000001858, OPUNC11G13320, OPUNC01G19270, OPUNC04G14990, OPUNC02G14390, OPUNC11G03340, OPUNC04G21770, OPUNC02G00770, OPUNC04G07720, OPUNC09G03950, OPUNC10G06270, OPUNC04G19320, OPUNC01G26810,
OPUNC07G23040, OPUNC06G03240, OPUNC01G10460, OPUNC01G34760, OPUNC06G04540, OPUNC04G09520, OPUNC07G06380, OPUNC10G15770, OPUNC02G10130, EPlOPUG00000004657, OPUNC07G15000, OPUNC01G26490, OPUNC01G37070, OPUNC10G07440, OPUNC04G24160, OPUNC02G33200, OPUNC04G11870, OPUNC03G10980, OPUNC11G18910, OPUNC08G02220, OPUNC11G03860, OPUNC09G14930, OPUNC10G07830, OPUNC01G38220, OPUNC06G24710,
OPUNC03G22890, OPUNC11G10560, OPUNC05G13160, OPUNC02G20740, OPUNC09G04440, OPUNC04G08100, OPUNC10G10880, OPUNC01G13260, OPUNC07G03520, OPUNC11G17140, OPUNC05G00650, OPUNC09G11770, OPUNC08G18140, OPUNC09G08700, OPUNC09G13730, OPUNC07G00960, OPUNC07G11540, OPUNC05G18870, OPUNC06G04350, OPUNC03G19700, OPUNC12G17830, OPUNC01G14610, OPUNC02G21640, OPUNC03G29480, OPUNC11G13350,
OPUNC05G18160, OPUNC08G11500, OPUNC08G19270, OPUNC11G16270, OPUNC08G18820, OPUNC12G05720, OPUNC03G34530, OPUNC03G24970, OPUNC07G25700, OPUNC10G06300, OPUNC12G10300, OPUNC12G04670, OPUNC03G07060, OPUNC03G31460, OPUNC02G02340, OPUNC01G11210, OPUNC08G21300, OPUNC12G18170, OPUNC08G05870, OPUNC11G19400, OPUNC06G01910, OPUNC01G28880, OPUNC02G07020, OPUNC03G38380, OPUNC01G08860,
OPUNC05G02670, OPUNC02G12180, OPUNC01G00740, OPUNC02G33840, OPUNC06G07960, OPUNC06G16400, OPUNC07G05780, OPUNC05G22610, OPUNC03G31510, OPUNC07G09910, OPUNC02G24860, OPUNC06G18740, OPUNC12G11120, OPUNC05G03220, OPUNC11G02430, OPUNC08G13500, OPUNC04G11350, OPUNC07G04280, OPUNC04G14380, OPUNC10G14710, OPUNC06G13370, OPUNC01G20210, OPUNC08G02570, OPUNC06G10220, OPUNC03G35760,
OPUNC10G12860, OPUNC12G05530, OPUNC01G06080, OPUNC12G05120, OPUNC11G18290, OPUNC10G00930, OPUNC03G16210, OPUNC03G19530, OPUNC11G13640, OPUNC07G11640, OPUNC09G13900, OPUNC04G11830, OPUNC07G11630, OPUNC08G18880, OPUNC06G21020, OPUNC11G02960, EPlOPUG00000003919, OPUNC05G07270, OPUNC02G07520, EPlOPUG00000004659, OPUNC01G13780, OPUNC01G21200, OPUNC11G15560, OPUNC01G23030, OPUNC10G03210,
OPUNC03G05750, OPUNC07G02220, OPUNC08G11450, OPUNC02G12840, OPUNC08G21640, OPUNC08G21590, OPUNC06G00200, OPUNC08G04290, OPUNC05G16680, OPUNC01G04740, OPUNC06G23470, EPlOPUG00000000438, OPUNC04G23280, OPUNC06G16440, OPUNC01G12090, OPUNC05G20940, OPUNC01G13430, OPUNC10G12010, OPUNC04G24300, OPUNC03G19630, OPUNC07G20280, OPUNC04G18480, OPUNC11G11930, OPUNC01G33140, OPUNC02G06890,
OPUNC08G07650, OPUNC10G01390, OPUNC03G32990, OPUNC12G03220, OPUNC01G43180, OPUNC06G19810, OPUNC10G07680, OPUNC04G25410, OPUNC06G22130, OPUNC01G08650, OPUNC06G10010, OPUNC03G23300, OPUNC07G19300, EPlOPUG00000004532, OPUNC01G10560, OPUNC07G08340, OPUNC04G00710, OPUNC11G13430, OPUNC07G01260, OPUNC01G02680, OPUNC10G00500, OPUNC12G12850, OPUNC02G18560, OPUNC09G02690, OPUNC09G15900,
OPUNC04G12790, OPUNC04G11960, OPUNC12G00320, OPUNC11G05390, OPUNC07G18750, OPUNC07G22670, EPlOPUG00000003439, OPUNC03G27060, OPUNC10G11050, OPUNC04G25800, OPUNC08G01260, OPUNC06G16550, OPUNC10G09920, OPUNC03G17970, OPUNC03G04690, EIF6, OPUNC01G43460, OPUNC07G21410, OPUNC09G01140, EPlOPUG00000005127, OPUNC02G23480, OPUNC02G31970, EPlOPUG00000002458, OPUNC03G15320, OPUNC04G13600,
OPUNC02G31870, OPUNC02G01410, OPUNC05G09450, OPUNC01G29720, OPUNC03G07730, OPUNC12G08470, OPUNC02G00300, OPUNC12G12810, OPUNC12G08120, OPUNC03G02620, OPUNC06G04610, OPUNC08G17480, OPUNC06G21970, OPUNC09G09760, OPUNC01G44280, EPlOPUG00000005100, OPUNC03G16780, OPUNC10G17730, OPUNC01G27390, OPUNC02G22250, OPUNC06G19500, OPUNC11G14100, OPUNC01G20680, OPUNC05G16250, OPUNC01G19060,
OPUNC12G14960, OPUNC03G32330, OPUNC05G13940, OPUNC01G40420, OPUNC12G07880, OPUNC08G07870, OPUNC03G28700, OPUNC01G18770, OPUNC03G26480, OPUNC06G24260, OPUNC03G16440, OPUNC02G22230, OPUNC03G28170, OPUNC03G36440, OPUNC01G43350, OPUNC07G01050, OPUNC12G08070, OPUNC07G22190, OPUNC01G09610, OPUNC05G11130, OPUNC10G09800, OPUNC08G14470, OPUNC08G11340, OPUNC02G34770, OPUNC03G30660,
OPUNC07G06630, OPUNC02G23780, OPUNC11G13530, OPUNC05G16660, OPUNC02G05530, OPUNC06G08280, OPUNC01G21260, OPUNC03G32720, OPUNC09G03740, OPUNC07G22870, OPUNC01G05120, OPUNC02G20900, OPUNC04G25060, OPUNC03G03330, OPUNC01G18740, OPUNC03G34230, OPUNC05G24310, OPUNC05G12300, OPUNC01G10100, OPUNC09G16520, OPUNC10G17350, OPUNC04G28280, OPUNC01G39310, OPUNC06G04460, OPUNC02G28430,
OPUNC03G19370, OPUNC02G02600, OPUNC04G17120, OPUNC03G01340, OPUNC08G20950, OPUNC03G37650, OPUNC01G27340, OPUNC03G19400, OPUNC12G03310, OPUNC11G08960, OPUNC09G16640, OPUNC05G04000, OPUNC05G05070, OPUNC09G01450, OPUNC08G08070, OPUNC03G36300, OPUNC04G25600, OPUNC10G17900, EPlOPUG00000004827, OPUNC03G23900, OPUNC04G17790, OPUNC06G18180, OPUNC10G02860, OPUNC08G15630, OPUNC08G21520,
OPUNC10G16460, OPUNC02G12390, OPUNC02G04750, OPUNC05G22700, OPUNC04G07390, OPUNC12G07520, OPUNC03G06130, OPUNC05G04030, OPUNC06G16890, OPUNC02G01000, OPUNC02G15290, OPUNC09G18790, EPlOPUG00000003670, OPUNC01G16160, OPUNC03G07320, OPUNC03G37360, OPUNC10G08030, OPUNC05G22400, OPUNC02G16510, OPUNC09G10600, OPUNC06G05040, OPUNC01G18710, EPlOPUG00000002684, OPUNC03G30480, OPUNC12G15450,
OPUNC11G13500, OPUNC01G30170, OPUNC02G19660, OPUNC05G09530, OPUNC02G05170, OPUNC12G16310, OPUNC06G25230, OPUNC04G11250, OPUNC01G22930, OPUNC02G02760, OPUNC01G41640, OPUNC06G23890, OPUNC03G05540, EPlOPUG00000003295, OPUNC08G17410, OPUNC04G16880, OPUNC04G25500, OPUNC06G13020, OPUNC06G07040, EPlOPUG00000001158, OPUNC02G34180, OPUNC08G03470, OPUNC03G12120, OPUNC05G11050, OPUNC03G33230,
OPUNC09G06930, OPUNC06G13870, EPlOPUG00000002422, OPUNC02G12860, OPUNC01G08830, OPUNC03G19080, OPUNC04G22340, OPUNC06G02260, OPUNC11G00780, OPUNC05G23950, OPUNC05G15520, OPUNC05G25470, OPUNC07G04050, OPUNC01G41270, OPUNC01G04640, OPUNC12G15670, OPUNC02G01900, OPUNC11G02970, OPUNC09G11300, OPUNC09G07240, OPUNC03G14270, OPUNC04G12910, OPUNC06G19470, OPUNC07G10500, OPUNC06G18880,
OPUNC02G22510, OPUNC04G08960, OPUNC05G00330, OPUNC10G17940, OPUNC01G43960, OPUNC06G03010, OPUNC04G19370, OPUNC03G29760, OPUNC03G14090, OPUNC04G27890, OPUNC08G07010, OPUNC10G12880, OPUNC05G21980, OPUNC04G09040, OPUNC02G20090, OPUNC04G23480, OPUNC03G29010, OPUNC12G06330, OPUNC02G11160, OPUNC03G03970, OPUNC03G05800, OPUNC09G10130, OPUNC07G14990, OPUNC05G23050, OPUNC06G20010,
OPUNC05G10010, OPUNC11G08750, OPUNC05G04430, OPUNC10G12510, OPUNC04G20840, OPUNC01G40550, OPUNC03G27570, OPUNC03G03090, OPUNC04G17100, OPUNC04G26650, OPUNC06G24590, OPUNC02G09070, OPUNC05G20770, OPUNC12G05510, OPUNC07G18810, OPUNC02G11260, OPUNC05G02220, OPUNC03G32650, OPUNC07G14080, OPUNC01G39730, OPUNC07G23210, OPUNC02G01160, OPUNC07G22840, OPUNC07G00370, OPUNC01G00250,
OPUNC03G07260, OPUNC08G14780, OPUNC04G21550, OPUNC11G15000, OPUNC02G24340, OPUNC03G11220, OPUNC10G12820, OPUNC01G44210, OPUNC01G39160, OPUNC12G14340, OPUNC11G03440, OPUNC03G20420, OPUNC08G21500, OPUNC09G15980, OPUNC01G38570, OPUNC04G03840, OPUNC06G04830, OPUNC12G04600, OPUNC05G24050, OPUNC03G30030, OPUNC01G11120, OPUNC06G08170, OPUNC06G12590, OPUNC03G08170, OPUNC08G03040,
OPUNC10G14340, OPUNC07G25160, OPUNC12G00210, OPUNC07G12080, EPlOPUG00000002805, OPUNC08G02250, OPUNC03G09190, OPUNC11G06950, OPUNC04G12230, OPUNC11G11320, OPUNC01G24850, OPUNC02G22900, OPUNC01G44710, OPUNC01G41820, OPUNC02G11950, OPUNC04G18650, OPUNC12G16420, EPlOPUG00000003525, OPUNC04G19640, OPUNC12G15730, EPlOPUG00000001917, OPUNC04G02180, OPUNC11G15250, OPUNC01G00550, OPUNC03G05840,
OPUNC08G06900, OPUNC10G12290, OPUNC06G13640, OPUNC10G07820, OPUNC02G05470, OPUNC05G06430, OPUNC02G02270, OPUNC10G18170, OPUNC09G01230, OPUNC05G04940, OPUNC01G22780, OPUNC05G10710, OPUNC02G13140, OPUNC09G04390, OPUNC02G21840, OPUNC02G33410, OPUNC03G37880, OPUNC03G24710, OPUNC02G28730, OPUNC08G04010, OPUNC08G03690, OPUNC03G28430, OPUNC04G05220, OPUNC08G03480, OPUNC01G39020,
OPUNC04G19210, OPUNC03G27700, OPUNC04G27080, OPUNC05G01400, OPUNC04G03030, OPUNC11G06780, OPUNC01G05660, OPUNC06G15570, OPUNC03G18890, OPUNC06G21280, OPUNC04G12930, OPUNC12G09080, OPUNC07G21270, OPUNC01G06760, OPUNC03G25680, OPUNC02G27330, OPUNC07G06700, OPUNC01G42850, OPUNC08G10000, OPUNC02G14530, OPUNC01G32720, OPUNC02G34680, OPUNC12G13370, OPUNC02G33660, OPUNC09G09810,
OPUNC07G03110, OPUNC03G28540, OPUNC07G14550, OPUNC05G25700, OPUNC10G07870, OPUNC05G05520, OPUNC02G24800, OPUNC04G05300, OPUNC07G21920, OPUNC09G02970, OPUNC03G15780, OPUNC12G16130, OPUNC03G22380, OPUNC03G16700, OPUNC01G39370, OPUNC01G19520, OPUNC09G16510, OPUNC07G19970, OPUNC04G09030, OPUNC02G28040, OPUNC06G08590, OPUNC10G12340, OPUNC10G09390, OPUNC04G04300, OPUNC12G13420,
OPUNC03G09390, OPUNC12G12380, OPUNC04G07870, OPUNC06G21810, OPUNC01G38760, OPUNC03G21330, OPUNC10G03510, OPUNC12G09970, OPUNC06G16880, OPUNC12G04710, OPUNC10G12220, OPUNC07G13720, OPUNC07G03060, OPUNC06G03470, OPUNC11G08020, OPUNC06G11220, OPUNC02G23450, OPUNC08G12410, OPUNC02G28020, OPUNC07G00630, OPUNC04G00800, OPUNC03G22740, OPUNC09G12130, OPUNC11G15360, OPUNC08G07980,
OPUNC03G27210, OPUNC06G06540, OPUNC07G13980, OPUNC01G29920, OPUNC05G24160, OPUNC01G02420, OPUNC03G17110, OPUNC04G01980, OPUNC12G12700, OPUNC06G09740, OPUNC02G06570, OPUNC02G07880, OPUNC10G07710, OPUNC10G16660, OPUNC06G21700, OPUNC07G09480, OPUNC12G08450, OPUNC04G00070, OPUNC04G20440, OPUNC10G06520, OPUNC09G05390, OPUNC04G16290, OPUNC09G08450, OPUNC10G13560, EPlOPUG00000004635,
OPUNC04G04640, OPUNC02G35740, OPUNC05G20450, OPUNC01G19070, EPlOPUG00000004751, OPUNC01G20540, OPUNC09G15190, EPlOPUG00000001156, OPUNC05G21020, OPUNC04G28380, OPUNC01G42560, OPUNC05G17060, OPUNC12G10720, OPUNC10G17310, OPUNC10G09160, OPUNC02G30330, OPUNC12G03140, OPUNC02G30390, OPUNC11G03790, OPUNC02G09910, OPUNC04G09260, OPUNC09G01800, OPUNC01G41890, OPUNC11G19560, OPUNC04G09610,
OPUNC01G39350, OPUNC03G00640, OPUNC07G10430, OPUNC02G09820, OPUNC08G18260, OPUNC06G16830, OPUNC08G15660, OPUNC01G13890, OPUNC10G06140, OPUNC02G31460, EPlOPUG00000002251, OPUNC01G32070, OPUNC03G25690, OPUNC05G15580, OPUNC02G20730, OPUNC02G27510, OPUNC05G24690, OPUNC04G06580, OPUNC03G32740, OPUNC04G14540, OPUNC01G31170, OPUNC08G09270, OPUNC03G27180, OPUNC08G06170, OPUNC09G12190,
OPUNC08G17000, OPUNC05G06870, OPUNC02G00050, OPUNC07G04290, OPUNC09G04910, OPUNC07G12740, OPUNC02G04210, OPUNC02G00920, OPUNC01G03620, OPUNC07G25390, OPUNC02G13030, OPUNC09G12330, OPUNC07G11660, OPUNC09G06240, OPUNC01G02530, OPUNC07G04760, OPUNC08G18240, OPUNC01G25910, OPUNC02G08720, OPUNC11G05600, OPUNC03G06780, OPUNC01G02950, OPUNC10G07430, OPUNC07G25570, OPUNC04G08580,
OPUNC05G08420, OPUNC03G01390, OPUNC06G03040, OPUNC03G18000, OPUNC08G19060, OPUNC09G13570, OPUNC01G19900, OPUNC08G16980, OPUNC04G09140, EPlOPUG00000004967, OPUNC12G04060, OPUNC01G36010, OPUNC02G21790, OPUNC01G11560, OPUNC04G17180, OPUNC12G09130, OPUNC09G02860, OPUNC10G13510, OPUNC06G18000, EPlOPUG00000000824, OPUNC09G17390, OPUNC08G00300, OPUNC02G35070, OPUNC05G04550, OPUNC05G18770,
OPUNC06G22080, OPUNC02G34010, OPUNC04G02010, OPUNC03G12790, OPUNC11G18620, OPUNC04G07510, OPUNC02G03330, OPUNC01G02280, OPUNC08G19320, OPUNC10G08510, OPUNC03G14720, OPUNC06G19080, OPUNC10G00950, OPUNC09G06110, OPUNC10G13550, OPUNC05G19240, OPUNC06G16020, OPUNC01G05030, OPUNC05G03540, OPUNC04G27600, OPUNC02G08080, OPUNC12G12140, OPUNC05G12290, OPUNC08G17460, OPUNC11G18420,
OPUNC02G02450, OPUNC01G20270, OPUNC09G17530, OPUNC07G22450, OPUNC07G00010, OPUNC04G25170, OPUNC10G05810, OPUNC04G15060, OPUNC03G03590, OPUNC03G25880, OPUNC06G00240, OPUNC05G04930, OPUNC05G19600, OPUNC03G30330, OPUNC01G44700, OPUNC11G14830, OPUNC01G37670, OPUNC02G16300, OPUNC07G23830, EPlOPUG00000003197, OPUNC11G17260, EPlOPUG00000004342, OPUNC08G01170, OPUNC03G25960, OPUNC08G07950,
OPUNC01G31020, OPUNC02G15720, OPUNC02G01220, OPUNC01G08520, OPUNC11G06660, OPUNC07G24460, OPUNC09G09530, OPUNC04G16950, OPUNC05G15730, OPUNC11G10800, OPUNC08G18300, OPUNC03G08150, OPUNC06G19110, OPUNC09G10300, EPlOPUG00000000802, OPUNC03G18960, OPUNC07G20190, OPUNC02G19170, OPUNC08G04320, OPUNC01G22220, OPUNC03G13410, OPUNC07G11550, OPUNC02G16280, OPUNC05G06390, OPUNC01G38840,
OPUNC07G16020, OPUNC01G16730, OPUNC04G20210, OPUNC06G22110, OPUNC04G22900, OPUNC03G10140, OPUNC05G23440, OPUNC01G37470, OPUNC02G16100, OPUNC08G18430, OPUNC07G00710, OPUNC06G06750, OPUNC06G02630, OPUNC04G09010, OPUNC08G14450, OPUNC05G24600, OPUNC04G12130, OPUNC12G04750, OPUNC06G03390, OPUNC01G07530, OPUNC04G21730, OPUNC01G10040, OPUNC10G11400, OPUNC03G18310, OPUNC01G28050,
OPUNC02G00340, OPUNC05G11290, OPUNC06G06390, OPUNC09G12370, OPUNC05G19360, OPUNC12G17010, OPUNC03G30640, OPUNC10G10010, OPUNC02G20660, OPUNC01G42350, OPUNC03G19950, OPUNC02G34030, OPUNC12G16940, OPUNC02G29660, OPUNC07G03830, OPUNC06G02460, OPUNC09G03540, OPUNC02G16290, OPUNC11G13580, OPUNC09G03870, OPUNC11G04950, OPUNC07G13050, OPUNC04G13000, OPUNC02G09360, EPlOPUG00000001142,
OPUNC04G05170, OPUNC12G02860, OPUNC10G09030, OPUNC11G08470, OPUNC07G01520, OPUNC09G09990, OPUNC07G09190, OPUNC07G18230, OPUNC01G25590, OPUNC03G31400, OPUNC02G01280, OPUNC02G16060, OPUNC08G09610, OPUNC02G22100, OPUNC01G10680, OPUNC09G14510, OPUNC04G23730, OPUNC03G20410, OPUNC02G17420, OPUNC03G28760, OPUNC06G08100, OPUNC01G23320, OPUNC11G03590, OPUNC12G16610, OPUNC04G16330,
OPUNC05G20360, OPUNC12G15780, OPUNC08G13910, OPUNC10G11680, OPUNC08G21530, OPUNC01G07820, OPUNC02G05030, OPUNC03G09600, OPUNC06G04600, OPUNC01G03030, OPUNC11G14750, OPUNC10G09340, OPUNC11G08060, OPUNC01G04730, OPUNC03G37570, OPUNC06G22090, OPUNC12G09740, OPUNC11G15830, OPUNC08G00760, OPUNC02G34520, OPUNC05G23240, OPUNC05G04450, OPUNC05G19560, OPUNC05G20180, OPUNC04G22310,
OPUNC04G16520, OPUNC02G29430, OPUNC07G07200, OPUNC03G20530, OPUNC07G01990, OPUNC06G14770, OPUNC03G00430, OPUNC12G17740, OPUNC09G15720, OPUNC04G13850, OPUNC12G02520, OPUNC04G10730, OPUNC11G15780, OPUNC05G00620, OPUNC06G06040, OPUNC04G10070, OPUNC01G30350, OPUNC05G00880, OPUNC01G38180, OPUNC07G24370, OPUNC12G17130, OPUNC02G31020, OPUNC03G03460, OPUNC09G17680, OPUNC01G35810,
OPUNC07G05120, OPUNC01G34870, OPUNC05G06340, OPUNC02G02200, OPUNC07G10000, OPUNC01G26950, OPUNC07G09350, EPlOPUG00000002085, OPUNC06G24540, OPUNC05G18750, OPUNC03G20730, OPUNC01G34660, OPUNC03G36740, OPUNC03G26350, OPUNC05G20890, OPUNC12G11620, OPUNC02G05600, OPUNC08G19700, OPUNC04G27120, OPUNC01G25200, OPUNC12G00830, OPUNC09G14270, OPUNC11G15280, OPUNC07G17130, OPUNC04G21870,
OPUNC08G16850, OPUNC04G09190, OPUNC02G33180, OPUNC06G24120, OPUNC08G18970, OPUNC07G14480, OPUNC01G41760, OPUNC02G15120, OPUNC10G17680, OPUNC09G14100, OPUNC08G19660, OPUNC03G28920, OPUNC06G18010, OPUNC03G09530, OPUNC04G07780, OPUNC12G18320, OPUNC03G32300, OPUNC03G30420, OPUNC05G16360, OPUNC07G21400, OPUNC10G10530, OPUNC01G41430, OPUNC04G10330, OPUNC05G17990, OPUNC03G11580,
OPUNC01G44230, OPUNC07G22720, OPUNC12G17020, OPUNC05G17350, OPUNC12G14550, OPUNC04G06960, OPUNC03G16790, OPUNC04G10720, EPlOPUG00000000931, OPUNC04G04090, EPlOPUG00000003462, OPUNC09G14980, OPUNC02G12070, OPUNC12G09190, OPUNC06G18350, OPUNC08G17590, OPUNC05G06850, OPUNC03G28440, OPUNC06G23700, OPUNC03G08380, OPUNC03G21630, OPUNC03G22610, OPUNC12G16970, OPUNC05G04190, OPUNC02G07240,
OPUNC01G16720, OPUNC08G07620, OPUNC06G22750, OPUNC06G02360, OPUNC05G15910, OPUNC07G00690, OPUNC01G39230, EPlOPUG00000003913, OPUNC01G28170, OPUNC05G24220, OPUNC06G14700, OPUNC02G01400, OPUNC11G07850, OPUNC08G10960, OPUNC05G04020, OPUNC01G27860, OPUNC06G06620, OPUNC03G23460, OPUNC11G10540, OPUNC11G04850, OPUNC05G03500, OPUNC05G17040, OPUNC03G07710, OPUNC03G33420, OPUNC04G21570,
OPUNC07G20590, OPUNC07G02860, OPUNC09G03350, EPlOPUG00000003940, OPUNC12G03370, OPUNC04G14330, OPUNC01G28720, OPUNC05G02070, OPUNC01G38370, OPUNC04G10880, OPUNC01G13600, OPUNC02G16580, OPUNC02G06380, OPUNC03G25530, OPUNC03G02590, OPUNC12G18340, OPUNC04G16890, OPUNC01G01860, OPUNC01G08820, OPUNC04G25870, OPUNC10G15110, OPUNC11G02300, OPUNC04G06450, OPUNC10G13020, OPUNC04G21510
